Purine synthesis in Clostridium pasteurianum BC1
Subsystem of AGORA2 Clostridium pasteurianum BC1, a genome-scale metabolic model of Clostridium pasteurianum BC1, version 2.01. It holds 11 reactions and 10 genes.

1. adenylsuccinate lyase, EC 4.3.2.2
   N6-(1,2-Dicarboxyethyl)-AMP <=> AMP + Fumarate  (cytosol)
   Genes: CLOPA_RS12335

2. adenylosuccinate lyase, EC 4.3.2.2
   (S)-2-[5-Amino-1-(5-phospho-D-ribosyl)imidazole-4-carboxamido]succinate <=> 5-Amino-1-(5-Phospho-D-ribosyl)imidazole-4-carboxamide + Fumarate  (cytosol)
   Genes: CLOPA_RS12335

3. Phosphoribosylaminoimidazolecarboxamide Formyltransferase, EC 2.1.2.3
   10-Formyltetrahydrofolate + 5-Amino-1-(5-Phospho-D-ribosyl)imidazole-4-carboxamide <=> 5-Formamido-1-(5-phospho-D-ribosyl)imidazole-4-carboxamide + 5,6,7,8-Tetrahydrofolate  (cytosol)
   Genes: (CLOPA_RS02365 or CLOPA_RS09710) and (CLOPA_RS02365 or CLOPA_RS09710)

4. IMP Cyclohydrolase, EC 2.1.2.3, 3.5.4.10
   H2O + IMP <=> 5-Formamido-1-(5-phospho-D-ribosyl)imidazole-4-carboxamide  (cytosol)
   Genes: (CLOPA_RS02365 or CLOPA_RS09710) and (CLOPA_RS02365 or CLOPA_RS09710)

5. Glutamine Phosphoribosyldiphosphate Amidotransferase, EC 2.4.2.14
   L-glutamine + H2O + 5-Phospho-alpha-D-ribose 1-diphosphate => L-glutamate + Diphosphate + 5-Phospho-beta-D-ribosylamine  (cytosol)
   Genes: CLOPA_RS09695

6. phosphoribosylglycinamide synthetase, EC 6.3.4.13
   ATP + Glycine + 5-Phospho-beta-D-ribosylamine => ADP + N1-(5-Phospho-D-ribosyl)glycinamide + H+ + phosphate  (cytosol)
   Genes: CLOPA_RS09715

7. phosphoribosylglycinamide formyltransferase, irreversible, EC 2.1.2.2
   10-Formyltetrahydrofolate + N1-(5-Phospho-D-ribosyl)glycinamide => N2-Formyl-N1-(5-phospho-D-ribosyl)glycinamide + H+ + 5,6,7,8-Tetrahydrofolate  (cytosol)
   Genes: CLOPA_RS09705

8. Phosphoribosylformylglycinamidine Synthase, EC 6.3.5.3
   ATP + N2-Formyl-N1-(5-phospho-D-ribosyl)glycinamide + L-glutamine + H2O => ADP + 2-(Formamido)-N1-(5-phospho-D-ribosyl)acetamidine + L-glutamate + H+ + phosphate  (cytosol)
   Genes: CLOPA_RS09680 and CLOPA_RS09680 and unknown gene

9. phosphoribosylaminoimidazole synthase, EC 6.3.3.1
   ATP + 2-(Formamido)-N1-(5-phospho-D-ribosyl)acetamidine => ADP + 5-amino-1-(5-phospho-D-ribosyl)imidazole + 2 H+ + phosphate  (cytosol)
   Genes: CLOPA_RS09700

10. Phosphoribosylaminoimidazole carboxylase, EC 4.1.1.21
   5-amino-1-(5-phospho-D-ribosyl)imidazole + ATP + Bicarbonate => 5-amino-1-(5-phospho-D-ribosyl)imidazole-4-carboxylate + ADP + H+ + phosphate  (cytosol)
   Genes: unknown gene and CLOPA_RS09685

11. phosphoribosylaminoimidazolesuccinocarboxamide synthase, EC 6.3.2.6
   5-amino-1-(5-phospho-D-ribosyl)imidazole-4-carboxylate + L-aspartate + ATP => (S)-2-[5-Amino-1-(5-phospho-D-ribosyl)imidazole-4-carboxamido]succinate + ADP + H+ + phosphate  (cytosol)
   Genes: CLOPA_RS09690